Target: Adamtsl3
Organism: Rattus norvegicus (translated from human by orthology)
Evidence: text mining, prediction, high-throughput screens or automatic expansion of pathway diagrams; not curated as such by hand
Identifier: D4ADD4

Text-mined or predicted regulation:
- Transcription factors without a cited paper, each regulates transcription of Adamtsl3: A0A8I5ZMQ8, A6IHU9, Egr1, Ets1, Fos, Foxa1, Gata3, Hnf4a, Mitf, Spi1, Tfap2c [PAZAR, DoRothEA confidence D]; Esr1 [ARACNe-GTEx, PAZAR, DoRothEA confidence D]; Etv1 [ARACNe-GTEx, ReMap, DoRothEA confidence C]; Pou2f1 [ReMap, DoRothEA confidence D]